Organism: Oryza punctata

Inferred computationally, by protein orthology, from the curated rice pathway; names of forms and residue numbers follow that pathway's proteins.

Steps (the source gives no order; links and order are inferred where one step's product is used by another):

1. Sedoheptulose-bisphosphatase
Inputs: H2O + D-sedoheptulose-1,7-bisphosphate
Outputs: Pi + D-sedoheptulose-7-phosphate
Takes place in: plastid stroma
Catalyst: OPUNC04G04330, sedoheptulose-bisphosphatase activity (EC 3.1.3.37)
Where:
  D-sedoheptulose-1,7-bisphosphate = sedoheptulose 1,7-bisphosphate(4-)
  D-sedoheptulose-7-phosphate = sedoheptulose 7-phosphate(2-)
Next: step 2

2. Transketolase
Inputs: D-glyceraldehyde-3-phosphate + D-sedoheptulose-7-phosphate
Outputs: D-ribose-5-phosphate + D-xylulose-5-phosphate
Takes place in: plastid stroma
Catalyst: transketolase, transketolase activity (EC 2.2.1.1)
Where:
  D-glyceraldehyde-3-phosphate = glyceraldehyde 3-phosphate
  D-ribose-5-phosphate = aldehydo-D-ribose 5-phosphate
  transketolase = any of OPUNC06G01950, OPUNC04G04730
Next: step 12, step 3

3. Ribose 5-phosphate epimerase
Inputs: D-ribose-5-phosphate
Outputs: D-ribulose-5-phosphate
Takes place in: plastid stroma
Catalyst: Ribose-5-phosphate isomerase, ribose-5-phosphate isomerase activity (EC 5.3.1.6)
Where:
  Ribose-5-phosphate isomerase = any of OPUNC03G33300, OPUNC07G04720, OPUNC04G05790
Next: step 4

4. Phosphoribulokinase
Inputs: D-ribulose-5-phosphate + ATP
Outputs: D-ribulose-1,5-bisphosphate + ADP
Takes place in: plastid stroma
Catalyst: OPUNC02G26550, phosphoribulokinase activity (EC 2.7.1.19)
Where:
  D-ribulose-1,5-bisphosphate = D-ribose 1,5-bisphosphate
Next: step 5

5. Ribulose-bisphosphate carboxylase
Inputs: D-ribulose-1,5-bisphosphate + CO2 + H2O
Outputs: 3PG + H+
Takes place in: plastid stroma
Catalyst: ribulose bisphosphate carboxylase, ribulose-bisphosphate carboxylase activity (EC 4.1.1.39)
Where:
  3PG = 3-phosphonato-D-glycerate(3-)
  ribulose bisphosphate carboxylase = any of RBCS
Next: step 6

6. 1,3-bisphospho-D-glycerate + ADP <=> 3-phosphoglycerate + ATP
Inputs: 3PG + ATP
Outputs: ADP + 1,3-Bisphospho-D-glycerate
Takes place in: plastid stroma
Catalyst: phosphoglycerate kinase, phosphoglycerate kinase activity (EC 2.7.2.3)
Where:
  1,3-Bisphospho-D-glycerate = 3-phosphonato-D-glyceroyl phosphate(4-)
  phosphoglycerate kinase = any of OPUNC02G04460, OPUNC06G21900
Follows, from another pathway: D-glyceraldehyde 3-phosphate + NAD+ + orthophosphate <=> 1,3-bisphospho-D-glycerate + NADH + H+ [cytosol]
Next: step 7

7. Glyceraldehyde-3-phosphate dehydrogenase (NAD(P)) (phosphorylating)
Inputs: 1,3-Bisphospho-D-glycerate + NAD(P)H
Outputs: D-glyceraldehyde-3-phosphate + NAD(P)+ + Pi
Takes place in: plastid stroma
Catalyst: OPUNC04G12750, glyceraldehyde-3-phosphate dehydrogenase (phosphorylating, [NAD(P)+] ) activity (EC 1.2.1.59)
Where:
  NAD(P)H = any of NADH, NADPH
  NAD(P)+ = any of NAD+, NADP+
Follows, from another pathway: 1,3-bisphospho-D-glycerate + ADP <=> 3-phosphoglycerate + ATP [cytosol]
Next: step 2, step 8, step 9, step 11

8. D-glyceraldehyde 3-phosphate <=> dihydroxyacetone phosphate
Inputs: D-glyceraldehyde-3-phosphate
Outputs: DHAP
Takes place in: plastid stroma
Catalyst: OPUNC09G16060, triose-phosphate isomerase activity (EC 5.3.1.1)
Where:
  DHAP = glycerone phosphate(2-)
Follows, from another pathway: Fructose 1,6-bisphosphate <=> dihydroxyacetone phosphate + glyceraldehyde 3-phosphate [cytosol]
Next: step 9

9. Fructose 1,6-bisphosphate <=> dihydroxyacetone phosphate + glyceraldehyde 3-phosphate
Inputs: DHAP + D-glyceraldehyde-3-phosphate
Outputs: D-Fructose 1,6-bisphosphate
Takes place in: plastid stroma
Catalyst: fructose-bisphospate aldolase, fructose-bisphosphate aldolase activity (EC 4.1.2.13)
Where:
  D-Fructose 1,6-bisphosphate = beta-D-fructofuranose 1,6-bisphosphate(4-)
  fructose-bisphospate aldolase = any of OPUNC06G09520, OPUNC01G01010, OPUNC06G18830, OPUNC01G39840, Homologues of fructose-bisphospate aldolase (LOC_OS05G33380.1), OPUNC08G01400, OPUNC10G02930
  Homologues of fructose-bisphospate aldolase (LOC_OS05G33380.1) = any of OPUNC05G13940
Follows, from another pathway: D-glyceraldehyde 3-phosphate + NAD+ + orthophosphate <=> 1,3-bisphospho-D-glycerate + NADH + H+ [cytosol]
Next: step 10

10. Fructose-bisphosphatase
Inputs: D-Fructose 1,6-bisphosphate + H2O
Outputs: Fru(6)P + Pi
Takes place in: plastid stroma
Catalyst: fructose-1,6-bisphosphatase, fructose 1,6-bisphosphate 1-phosphatase activity (EC 3.1.3.11)
Where:
  Fru(6)P = D-fructofuranose 6-phosphate(2-)
  fructose-1,6-bisphosphatase = any of OPUNC03G11390, OPUNC06G21630
Follows, from another pathway: Fructose 1,6-bisphosphate <=> dihydroxyacetone phosphate + glyceraldehyde 3-phosphate [cytosol]
Next: step 11

11. Transketolase
Inputs: Fru(6)P + D-glyceraldehyde-3-phosphate
Outputs: D-xylulose-5-phosphate + D-erythrose-4-phosphate
Takes place in: plastid stroma
Catalyst: transketolase, transketolase activity (EC 2.2.1.1)
Next: step 12

12. ribulose phosphate 3-epimerase
Inputs: D-xylulose-5-phosphate
Outputs: D-ribulose-5-phosphate
Takes place in: plastid stroma
Catalyst: ribulose-phosphate 3-epimerase, D-ribulose-phosphate 3-epimerase activity (EC 5.1.3.1)
Where:
  ribulose-phosphate 3-epimerase = any of OPUNC09G14070, OPUNC03G04860
Next: step 4

Participating genes (23): OPUNC01G01010, OPUNC01G39840, OPUNC02G04460, OPUNC02G26550, OPUNC03G04860, OPUNC03G11390, OPUNC03G33300, OPUNC04G04330, OPUNC04G04730, OPUNC04G05790, OPUNC04G12750, OPUNC05G13940, OPUNC06G01950, OPUNC06G09520, OPUNC06G18830, OPUNC06G21630, OPUNC06G21900, OPUNC07G04720, OPUNC08G01400, OPUNC09G14070, OPUNC09G16060, OPUNC10G02930, RBCS

Pathway: Calvin cycle
Plant Reactome R-OPU-1119519; GO: reductive pentose-phosphate cycle (GO:0019253)

Parent pathway: Carbohydrate metabolism